MapMan bin: RNA processing > RNA modification > RNA 5'-end processing > RNA-dependent RNase P complex
Species: Manihot esculenta
Database: MapMan bin assignment (MapMan store resource 540)
Identifier: 16.2.1.2
Parent bin: RNA processing > RNA modification > RNA 5'-end processing
Child terms with annotated genes: RNA processing > RNA modification > RNA 5'-end processing > RNA-dependent RNase P complex > component POP1 (2); RNA processing > RNA modification > RNA 5'-end processing > RNA-dependent RNase P complex > component RPP30/POP2 (1); RNA processing > RNA modification > RNA 5'-end processing > RNA-dependent RNase P complex > component RPP38/POP3 (1); RNA processing > RNA modification > RNA 5'-end processing > RNA-dependent RNase P complex > component RPP29/POP4 (1); RNA processing > RNA modification > RNA 5'-end processing > RNA-dependent RNase P complex > component RPP14/POP5 (1); RNA processing > RNA modification > RNA 5'-end processing > RNA-dependent RNase P complex > component RPP25/POP6 or RPP20/POP7 (4); RNA processing > RNA modification > RNA 5'-end processing > RNA-dependent RNase P complex > component RPP21 (1)

RNA processing > RNA modification > RNA 5'-end processing > RNA-dependent RNase P complex > component POP1 (2):
LOC110604611, LOC110615950

RNA processing > RNA modification > RNA 5'-end processing > RNA-dependent RNase P complex > component RPP30/POP2 (1):
- LOC110612845 (uncharacterized LOC110612845)

RNA processing > RNA modification > RNA 5'-end processing > RNA-dependent RNase P complex > component RPP38/POP3 (1):
- LOC110614401 (uncharacterized LOC110614401)

RNA processing > RNA modification > RNA 5'-end processing > RNA-dependent RNase P complex > component RPP29/POP4 (1):
manes.09g081000

RNA processing > RNA modification > RNA 5'-end processing > RNA-dependent RNase P complex > component RPP14/POP5 (1):
- LOC110607136 (probable ribonuclease P/MRP protein subunit POP5)

RNA processing > RNA modification > RNA 5'-end processing > RNA-dependent RNase P complex > component RPP25/POP6 or RPP20/POP7 (4):
- manes.18g010100
- LOC110618480 (glycine-rich RNA-binding protein 1)
- LOC110614626 (ribonuclease P protein subunit p25-like protein)
- LOC110627307 (ribonuclease P protein subunit p25-like protein)

RNA processing > RNA modification > RNA 5'-end processing > RNA-dependent RNase P complex > component RPP21 (1):
LOC110627688
